N-acetylneuraminate degradation in Thermohalobacter berrensis

Class: Amino-sugar metabolism. Proteins placed by automatic annotation (unreviewed entries).

Sub-pathway: D-fructose 6-phosphate from N-acetylneuraminate
Step 5 of 5: glucosamine-6-phosphate deaminase (EC 3.5.99.6). Genes: nagB (BET03_02800, A0A419T3X4)
  alpha-D-glucosamine 6-phosphate + H2O = beta-D-fructose 6-phosphate + NH4(+) [RHEA:12172]
